Purine metabolism - Alteracholeplasma palmae
KEGG pathway apal00230
Organism: Alteracholeplasma palmae (Prokaryotes > Bacteria > Mycoplasmatota > Acholeplasma)
Projected from a reference pathway through KEGG orthologs, so not all of it need apply to this organism.
Class: Metabolism > Nucleotide metabolism

Adenine ribonucleotide biosynthesis, IMP => ADP,ATP (module M00049, partly present)
(1) IMP => N6-(1,2-Dicarboxyethyl)-AMP. GTP + IMP + L-Aspartate <=> GDP + Orthophosphate + N6-(1,2-Dicarboxyethyl)-AMP (R01135, EC 6.3.4.4). Catalysed by adenylosuccinate synthase: purA (BN85403600).
(2) N6-(1,2-Dicarboxyethyl)-AMP => AMP. N6-(1,2-Dicarboxyethyl)-AMP <=> Fumarate + AMP (R01083, EC 4.3.2.2). Catalysed by adenylosuccinate lyase: purB (BN85403580).
(3) AMP <=> ADP. ATP + AMP <=> 2 ADP (R00127, EC 2.7.4.3). Catalysed by adenylate kinase: adk (BN85413290).
(4) ADP <=> ATP. Reaction R00331. No gene is listed for this step.

Guanine ribonucleotide biosynthesis, IMP => GDP,GTP (module M00050, partly present)
(1) IMP => Xanthosine 5'-phosphate. IMP + NAD+ + H2O <=> Xanthosine 5'-phosphate + NADH + H+ (R01130, EC 1.1.1.205). Catalysed by IMP dehydrogenase: guaB (BN85402570).
(2) Xanthosine 5'-phosphate => GMP. ATP + Xanthosine 5'-phosphate + Ammonia <=> AMP + Diphosphate + GMP (R01230, EC 6.3.5.2). Catalysed by GMP synthase (glutamine-hydrolysing): guaA (BN85402580). Alternatively: ATP + Xanthosine 5'-phosphate + L-Glutamine + H2O <=> AMP + Diphosphate + GMP + L-Glutamate (R01231, EC 6.3.5.2). Catalysed by GMP synthase (glutamine-hydrolysing): guaA.
(3) GMP <=> GDP. Reaction R00332. No gene is listed for this step.
(4) GDP <=> GTP. Reaction R00330. No gene is listed for this step.

Guanine ribonucleotide degradation, GMP => Urate (module M00959, partly present)
(1) GMP => Guanosine. GMP + H2O <=> Guanosine + Orthophosphate (R01227, EC 3.1.3.5). Catalysed by 5'/3'-nucleotidase: surE (BN85408700).
(2) Guanosine <=> Guanine. Guanosine + Orthophosphate <=> Guanine + alpha-D-Ribose 1-phosphate (R02147, EC 2.4.2.1). Catalysed by purine-nucleoside phosphorylase: deoD (BN85408740).
(3) Guanine => Xanthine. Reaction R01676. No gene is listed for this step.
(4) Xanthine => Urate. Reaction R02103 or R02107. No gene is listed for this step.

Further reactions
- 1-(5'-Phosphoribosyl)-5-amino-4-(N-succinocarboxamide)-imidazole <=> 1-(5'-Phosphoribosyl)-5-amino-4-imidazolecarboxamide. 1-(5'-Phosphoribosyl)-5-amino-4-(N-succinocarboxamide)-imidazole <=> Fumarate + 1-(5'-Phosphoribosyl)-5-amino-4-imidazolecarboxamide (R04559, EC 4.3.2.2). Catalysed by adenylosuccinate lyase: purB.
- IMP => Inosine. IMP + H2O <=> Inosine + Orthophosphate (R01126, EC 3.1.3.5). Catalysed by 5'/3'-nucleotidase: surE.
- AMP => Adenosine. AMP + H2O <=> Adenosine + Orthophosphate (R00183, EC 3.1.3.5). Catalysed by 5'/3'-nucleotidase: surE.
- Inosine <=> Hypoxanthine. Inosine + Orthophosphate <=> Hypoxanthine + alpha-D-Ribose 1-phosphate (R01863, EC 2.4.2.1). Catalysed by purine-nucleoside phosphorylase: deoD.
- D-Ribose 5-phosphate => 5-Phospho-alpha-D-ribose 1-diphosphate. ATP + D-Ribose 5-phosphate <=> AMP + 5-Phospho-alpha-D-ribose 1-diphosphate (R01049, EC 2.7.6.1). Catalysed by ribose-phosphate pyrophosphokinase: prsA (BN85400970).
- 1-(5'-Phosphoribosyl)-5-amino-4-imidazolecarboxamide <=> 5-Amino-4-imidazolecarboxyamide. 1-(5'-Phosphoribosyl)-5-amino-4-imidazolecarboxamide + Diphosphate <=> 5-Amino-4-imidazolecarboxyamide + 5-Phospho-alpha-D-ribose 1-diphosphate (R04378, EC 2.4.2.7). Catalysed by adenine phosphoribosyltransferase: apt (BN85409710).
- Hypoxanthine => IMP. IMP + Diphosphate <=> Hypoxanthine + 5-Phospho-alpha-D-ribose 1-diphosphate (R01132, EC 2.4.2.8). Catalysed by hypoxanthine phosphoribosyltransferase: hpt (BN85413960).
- Adenine <=> Deoxyadenosine. Deoxyadenosine + Orthophosphate <=> Adenine + 2-Deoxy-D-ribose 1-phosphate (R02557, EC 2.4.2.1). Catalysed by purine-nucleoside phosphorylase: deoD.
- dAMP <=> dADP. ATP + dAMP <=> ADP + dADP (R01547, EC 2.7.4.3). Catalysed by adenylate kinase: adk.
- dAMP <=> Deoxyadenosine. dAMP + H2O <=> Deoxyadenosine + Orthophosphate (R02088, EC 3.1.3.5). Catalysed by 5'/3'-nucleotidase: surE.
- Deoxyinosine <=> Hypoxanthine. Deoxyinosine + Orthophosphate <=> Hypoxanthine + 2-Deoxy-D-ribose 1-phosphate (R02748, EC 2.4.2.1). Catalysed by purine-nucleoside phosphorylase: deoD.
- AMP <=> Adenine. AMP + Diphosphate <=> Adenine + 5-Phospho-alpha-D-ribose 1-diphosphate (R00190, EC 2.4.2.7). Catalysed by adenine phosphoribosyltransferase: apt.
- Adenosine <=> Adenine. Adenosine + Orthophosphate <=> Adenine + alpha-D-Ribose 1-phosphate (R01561, EC 2.4.2.1). Catalysed by purine-nucleoside phosphorylase: deoD.
- Xanthine => Xanthosine 5'-phosphate. Xanthosine 5'-phosphate + Diphosphate <=> Xanthine + 5-Phospho-alpha-D-ribose 1-diphosphate (R02142, EC 2.4.2.8). Catalysed by hypoxanthine phosphoribosyltransferase: hpt.
- Xanthosine 5'-phosphate => Xanthosine. Xanthosine 5'-phosphate + H2O <=> Xanthosine + Orthophosphate (R02719, EC 3.1.3.5). Catalysed by 5'/3'-nucleotidase: surE.
- Xanthosine <=> Xanthine. Xanthosine + Orthophosphate <=> Xanthine + alpha-D-Ribose 1-phosphate (R02297, EC 2.4.2.1). Catalysed by purine-nucleoside phosphorylase: deoD.
- ADP => dADP. dADP + Thioredoxin disulfide + H2O <=> Thioredoxin + ADP (R02017, EC 1.17.4.1). Catalysed by ribonucleoside-diphosphate reductase alpha chain: nrdE (BN85401770); ribonucleoside-diphosphate reductase beta chain: nrdF (BN85401780).
- ATP => dATP. ATP + Formate <=> dATP + CO2 + H2O (R11634, EC 1.1.98.6). Catalysed by ribonucleoside-triphosphate reductase (formate): nrdD (BN85401740).
- GMP => IMP. IMP + Ammonia + NADP+ <=> GMP + NADPH + H+ (R01134, EC 1.7.1.7). Catalysed by GMP reductase: guaC (BN85409420).
- Guanine => GMP. GMP + Diphosphate <=> Guanine + 5-Phospho-alpha-D-ribose 1-diphosphate (R01229, EC 2.4.2.8). Catalysed by hypoxanthine phosphoribosyltransferase: hpt.
- GDP => dGDP. dGDP + Thioredoxin disulfide + H2O <=> GDP + Thioredoxin (R02019, EC 1.17.4.1). Catalysed by ribonucleoside-diphosphate reductase alpha chain: nrdE; ribonucleoside-diphosphate reductase beta chain: nrdF.
- dGTP => dGMP. dGTP + H2O <=> dGMP + Diphosphate (R01855, EC 3.6.1.-). Catalysed by XTP/dITP diphosphohydrolase: BN85407330.
- dGMP <=> Deoxyguanosine. dGMP + H2O <=> Deoxyguanosine + Orthophosphate (R01968, EC 3.1.3.5). Catalysed by 5'/3'-nucleotidase: surE.
- N6-Succino-2-amino-2'-deoxyadenylate => dZMP. N6-Succino-2-amino-2'-deoxyadenylate <=> dZMP + Fumarate (R12851, EC 4.3.2.2). Catalysed by adenylosuccinate lyase: purB.
- Deoxyguanosine <=> Guanine. Deoxyguanosine + Orthophosphate <=> Guanine + 2-Deoxy-D-ribose 1-phosphate (R01969, EC 2.4.2.1). Catalysed by purine-nucleoside phosphorylase: deoD.
- GTP => Guanosine 3'-diphosphate 5'-triphosphate. ATP + GTP <=> AMP + Guanosine 3'-diphosphate 5'-triphosphate (R00429, EC 2.7.6.5). Catalysed by GTP diphosphokinase / guanosine-3',5'-bis(diphosphate) 3'-diphosphatase: spoT (BN85409700).
- Guanosine 3',5'-bis(diphosphate) <=> GDP. Guanosine 3',5'-bis(diphosphate) + H2O <=> GDP + Diphosphate (R00336, EC 3.1.7.2). Catalysed by GTP diphosphokinase / guanosine-3',5'-bis(diphosphate) 3'-diphosphatase: spoT.
- GTP => dGTP. GTP + Formate <=> dGTP + CO2 + H2O (R11633, EC 1.1.98.6). Catalysed by ribonucleoside-triphosphate reductase (formate): nrdD.
- ITP => IMP. ITP + H2O <=> IMP + Diphosphate (R00720, EC 3.6.1.66). Catalysed by XTP/dITP diphosphohydrolase: BN85407330.
- alpha-D-Ribose 1-phosphate <=> D-Ribose 5-phosphate (R01057, EC 5.4.2.2, 5.4.2.7). Catalysed by phosphoglucomutase: pgm (BN85407640); phosphopentomutase: deoB (BN85408910).
- XTP => Xanthosine 5'-phosphate. XTP + H2O <=> Xanthosine 5'-phosphate + Diphosphate (R02720, EC 3.6.1.66). Catalysed by XTP/dITP diphosphohydrolase: BN85407330.
- dITP => 2'-Deoxyinosine 5'-phosphate. dITP + H2O <=> 2'-Deoxyinosine 5'-phosphate + Diphosphate (R03531, EC 3.6.1.66). Catalysed by XTP/dITP diphosphohydrolase: BN85407330.
- 2',3'-Cyclic AMP => 3'-AMP. 2',3'-Cyclic AMP + H2O <=> 3'-AMP (R03537, EC 3.1.4.16). Catalysed by 2',3'-cyclic-nucleotide 2'-phosphodiesterase: BN85407160.
- 3'-AMP => Adenosine. 3'-AMP + H2O <=> Adenosine + Orthophosphate (R01562, EC 3.1.3.6). Catalysed by 5'/3'-nucleotidase: surE.
- 2',3'-Cyclic GMP => Guanosine 3'-phosphate. 2',3'-Cyclic GMP + H2O <=> Guanosine 3'-phosphate (R05135, EC 3.1.4.16). Catalysed by 2',3'-cyclic-nucleotide 2'-phosphodiesterase: BN85407160.
- Guanosine 3'-phosphate => Guanosine. Guanosine 3'-phosphate + H2O <=> Guanosine + Orthophosphate (R02148, EC 3.1.3.6). Catalysed by 5'/3'-nucleotidase: surE.

Modules complete in this genome
- PRPP biosynthesis, ribose-5P => PRPP (M00005)
